UMP biosynthesis via de novo pathway in Thauera humireducens

Class: Pyrimidine metabolism. Proteins placed by automatic annotation (unreviewed entries).

Sub-pathway: (S)-dihydroorotate from bicarbonate
Step 1 of 3: carbamoyl-phosphate synthase (glutamine-hydrolyzing) (EC 6.3.5.5); glutaminase (EC 3.5.1.2). Genes: carA (AC731_002020, A0A140IDK4)
  hydrogencarbonate + L-glutamine + 2 ATP + H2O = carbamoyl phosphate + L-glutamate + 2 ADP + phosphate + 2 H(+) [RHEA:18633]
  L-glutamine + H2O = L-glutamate + NH4(+) [RHEA:15889]
Step 1 of 3: carbamoyl-phosphate synthase (glutamine-hydrolyzing) (EC 6.3.5.5); carbamoyl-phosphate synthase (ammonia) (EC 6.3.4.16). Genes: carB (AC731_002025, A0A140IDK5)
  hydrogencarbonate + L-glutamine + 2 ATP + H2O = carbamoyl phosphate + L-glutamate + 2 ADP + phosphate + 2 H(+) [RHEA:18633]
  hydrogencarbonate + NH4(+) + 2 ATP = carbamoyl phosphate + 2 ADP + phosphate + 2 H(+) [RHEA:18029]
Step 2 of 3: aspartate carbamoyltransferase (EC 2.1.3.2). Genes: pyrB (AC731_012755, A0A127K714)
  carbamoyl phosphate + L-aspartate = N-carbamoyl-L-aspartate + phosphate + H(+) [RHEA:20013]
Step 3 of 3: dihydroorotase (EC 3.5.2.3). Genes: pyrC (AC731_018475, A0A127K9X4)
  (S)-dihydroorotate + H2O = N-carbamoyl-L-aspartate + H(+) [RHEA:24296]

Sub-pathway: orotate from (S)-dihydroorotate (quinone route)
Step 1 of 1: dihydroorotate dehydrogenase (quinone) (EC 1.3.5.2). Genes: pyrD (AC731_006215, A0A127K3P0)
  (S)-dihydroorotate + a quinone = orotate + a quinol [RHEA:30187]

Sub-pathway: UMP from orotate
Step 1 of 2: orotate phosphoribosyltransferase (EC 2.4.2.10). Genes: pyrE (AC731_016520, A0A127K8X4)
  orotidine 5'-phosphate + diphosphate = orotate + 5-phospho-alpha-D-ribose 1-diphosphate [RHEA:10380]
Step 2 of 2: orotidine-5'-phosphate decarboxylase (EC 4.1.1.23). Genes: pyrF (AC731_017505, A0A127K9I3)
  orotidine 5'-phosphate + H(+) = UMP + CO2 [RHEA:11596]
